Organism: Roseibium alexandrii DFL-11. Proteins placed by automatic annotation (unreviewed entries).

Sub-pathway: glycolate from 2-phosphoglycolate
Step 1 of 1: phosphoglycolate phosphatase (EC 3.1.3.18). Genes: SADFL11_1537 (A0A5E8GWB1)
  2-phosphoglycolate + H2O = glycolate + phosphate [RHEA:14369]

Pathway: glycolate biosynthesis (organic acid metabolism) in Roseibium alexandrii DFL-11.
